# metabolic syndrome X pathway

Organism: Chlorocebus sabaeus
Source: Rat Genome Database Pathway Ontology annotations
Evidence codes: ISO sequence orthology

The metabolic syndrome is a multiphenotypic condition with concurrent features of several diseases and metabolic abnormalities. Insulin resistance, obesity and hypertension are considered risk factors. Alterations in lipid, glucose and cholesterol metabolic pathways, among others, can contribute to the multifactorial metabolic syndrome and the conditions associated with it.

Genes annotated directly (1):
- HMGCR (3-hydroxy-3-methylglutaryl-CoA reductase): ISO PMID:19461650

Further genes annotated to more specific terms (5):
- ABCC8 (ATP binding cassette subfamily C member 8)
- AKT2 (AKT serine/threonine kinase 2)
- INS (insulin)
- INSR (insulin receptor)
- KCNJ11 (potassium inwardly rectifying channel subfamily J member 11)

Identifier: PW:0000174
Synonyms: abdominal obesity-metabolic syndrome 1 pathway; dysmetabolic syndrome X pathway; metabolic syndrome pathway
Parent terms: is a cardiovascular system disease pathway; is a metabolic disease pathway
Child terms with annotated genes: type 2 diabetes mellitus pathway (5)
